Gut microbiome atlas model msp_1305: Drug metabolism - other enzymes
Organism: unclassified Lachnoclostridium (metagenomic species pangenome msp_1305)
4 reactions.
The model file names no subsystems; reactions are grouped by the subsystem or pathway that their identifiers have in BiGG, VMH, KEGG or MetaCyc, so a group may be only a fragment of its pathway.

1. 5-fluorouridine monophosphate:diphosphate, EC 2.4.2.10
   PRPP + 5-FU => PPi + 5-Fluorouridine monophosphate  (cytosol)

2. ATP:5-fluorouridine 5'-phosphotransferase, EC 2.7.1.48
   ATP + 5-Fluorouridine <=> ADP + 5-Fluorouridine monophosphate  (cytosol)

3. 6-thioinosine 5'-monophosphate:NAD+ oxidoreductase, EC 1.1.1.205
   H2O + NAD + 6-Thioinosine 5'-monophosphate <=> NADH + H+ + 6-Thioxanthine 5'-monophosphate  (cytosol)

4. 6-thioxanthine 5'-monophosphate:L-glutamine amido-ligase, EC 6.3.5.2
   PPi + AMP + L-Glutamate + H+ + 6-Thioguanosine monophosphate => H2O + ATP + L-Glutamine + 6-Thioxanthine 5'-monophosphate  (cytosol)